LOC100049001
Organism: Canis lupus familiaris

Receptors in cell-cell communication lists:
- F2RL1: listed by ConnectomeDB2025; inferred from the human pair; PMID 9020112